CDP-diacylglycerol biosynthesis in Glaucidium brasilianum

Class: Phospholipid metabolism. Proteins placed by automatic annotation (unreviewed entries).

Sub-pathway: CDP-diacylglycerol from sn-glycerol 3-phosphate
Step 3 of 3: phosphatidate cytidylyltransferase (EC 2.7.7.41). Genes: Cds2 (GLABRA_R08245, A0A7L0S389)
  a 1,2-diacyl-sn-glycero-3-phosphate + CTP + H(+) = a CDP-1,2-diacyl-sn-glycerol + diphosphate [RHEA:16229]
  1,2-di-(5Z,8Z,11Z,14Z)-eicosatetraenoyl-sn-glycero-3-phosphate + CTP + H(+) = 1,2-di-(5Z,8Z,11Z,14Z-eicosatetraenoyl)-sn-glycero-3-cytidine-5'-diphosphate + diphosphate [RHEA:45656]
  1-octadecanoyl-2-(9Z-octadecenoyl)-sn-glycero-3-phosphate + CTP + H(+) = 1-octadecanoyl-2-(9Z-octadecenoyl)-sn-glycero-3-cytidine-5'-diphosphate + diphosphate [RHEA:45664]
  1-octadecanoyl-2-(9Z,12Z-octadecadienoyl)-sn-glycero-3-phosphate + CTP + H(+) = 1-octadecanoyl-2-(9Z,12Z-octadecadienoyl)-sn-glycero-3-cytidine-5'-diphosphate + diphosphate [RHEA:45660]
  1,2-di-(9Z,12Z-octadecadienoyl)-sn-glycero-3-phosphate + CTP + H(+) = 1,2-di-(9Z,12Z-octadecadienoyl)-sn-glycero-3-cytidine-5'-diphosphate + diphosphate [RHEA:45672]
  1-hexadecanoyl-2-(5Z,8Z,11Z,14Z-eicosatetraenoyl)-sn-glycero-3-phosphate + CTP + H(+) = 1-hexadecanoyl-2-(5Z,8Z,11Z,14Z-eicosatetraenoyl)-sn-glycero-3-cytidine-5'-diphosphate + diphosphate [RHEA:45652]
  1,2-di-(9Z-octadecenoyl)-sn-glycero-3-phosphate + CTP + H(+) = 1,2-di-(9Z-octadecenoyl)-sn-glycero-3-cytidine-5'-diphosphate + diphosphate [RHEA:45676]
  1-octadecanoyl-2-(5Z,8Z,11Z,14Z-eicosatetraenoyl)-sn-glycero-3-phosphate + CTP + H(+) = 1-octadecanoyl-2-(5Z,8Z,11Z,14Z-eicosatetraenoyl)-sn-glycero-3-cytidine-5'-diphosphate + diphosphate [RHEA:45648]
  1-octadecanoyl-2-(4Z,7Z,10Z,13Z,16Z,19Z-docosahexaenoyl)-sn-glycero-3-phosphate + CTP + H(+) = 1-octadecanoyl-2-(4Z,7Z,10Z,13Z,16Z,19Z-docosahexaenoyl)-sn-glycero-3-cytidine-5'-diphosphate + diphosphate [RHEA:45668]
Step 3 of 3: phosphatidate cytidylyltransferase (EC 2.7.7.41). Genes: Cds1 (GLABRA_R14487, A0A7L0RVJ4)
  a 1,2-diacyl-sn-glycero-3-phosphate + CTP + H(+) = a CDP-1,2-diacyl-sn-glycerol + diphosphate [RHEA:16229]
  1,2-di-(9Z,12Z-octadecadienoyl)-sn-glycero-3-phosphate + CTP + H(+) = 1,2-di-(9Z,12Z-octadecadienoyl)-sn-glycero-3-cytidine-5'-diphosphate + diphosphate [RHEA:45672]
  1-octadecanoyl-2-(5Z,8Z,11Z,14Z-eicosatetraenoyl)-sn-glycero-3-phosphate + CTP + H(+) = 1-octadecanoyl-2-(5Z,8Z,11Z,14Z-eicosatetraenoyl)-sn-glycero-3-cytidine-5'-diphosphate + diphosphate [RHEA:45648]
  1-octadecanoyl-2-(9Z-octadecenoyl)-sn-glycero-3-phosphate + CTP + H(+) = 1-octadecanoyl-2-(9Z-octadecenoyl)-sn-glycero-3-cytidine-5'-diphosphate + diphosphate [RHEA:45664]
  1-hexadecanoyl-2-(5Z,8Z,11Z,14Z-eicosatetraenoyl)-sn-glycero-3-phosphate + CTP + H(+) = 1-hexadecanoyl-2-(5Z,8Z,11Z,14Z-eicosatetraenoyl)-sn-glycero-3-cytidine-5'-diphosphate + diphosphate [RHEA:45652]
  1,2-di-(5Z,8Z,11Z,14Z)-eicosatetraenoyl-sn-glycero-3-phosphate + CTP + H(+) = 1,2-di-(5Z,8Z,11Z,14Z-eicosatetraenoyl)-sn-glycero-3-cytidine-5'-diphosphate + diphosphate [RHEA:45656]
  1,2-di-(9Z-octadecenoyl)-sn-glycero-3-phosphate + CTP + H(+) = 1,2-di-(9Z-octadecenoyl)-sn-glycero-3-cytidine-5'-diphosphate + diphosphate [RHEA:45676]
  1-octadecanoyl-2-(9Z,12Z-octadecadienoyl)-sn-glycero-3-phosphate + CTP + H(+) = 1-octadecanoyl-2-(9Z,12Z-octadecadienoyl)-sn-glycero-3-cytidine-5'-diphosphate + diphosphate [RHEA:45660]
  1-octadecanoyl-2-(4Z,7Z,10Z,13Z,16Z,19Z-docosahexaenoyl)-sn-glycero-3-phosphate + CTP + H(+) = 1-octadecanoyl-2-(4Z,7Z,10Z,13Z,16Z,19Z-docosahexaenoyl)-sn-glycero-3-cytidine-5'-diphosphate + diphosphate [RHEA:45668]

Not placed at a step:
Other members. Genes: Tamm41 (GLABRA_R00436, A0A7L0RTP8)
